A KEGG organism pathway
Organism: Delphinus delphis (saddleback dolphin) (Eukaryotes > Animals > Mammals > Artiodactyla)
Projected from a reference pathway through KEGG orthologs, so not all of it need apply to this organism.

Reaction sequence 1:
1) Lactosylceramide => Globotriaosylceramide. UDP-D-galactose + Lactosylceramide <=> UDP + Globotriaosylceramide (R05960, EC 2.4.1.228). Catalysed by lactosylceramide 4-alpha-galactosyltransferase: A4GALT (132434135).
2) Globotriaosylceramide => Globoside. UDP-N-acetyl-D-galactosamine + Globotriaosylceramide <=> UDP + Globoside (R05962, EC 2.4.1.79). Catalysed by galactosylgalactosylglucosylceramide beta-D-acetylgalactosaminyltransferase: 132413402, B3GALNT1 (132424956).

Further reactions:
* Lactosylceramide => iGb3-Cer. UDP-D-galactose + Lactosylceramide <=> UDP + iGb3-Cer (R11320, EC 2.4.1.87). Catalysed by alpha-1,3-galactosyltransferase 2: A3GALT2 (132425180).
* iGb3-Cer => iGb4-Cer. UDP-N-acetyl-D-galactosamine + iGb3-Cer <=> UDP + iGb4-Cer (R11321, EC 2.4.1.79). Catalysed by galactosylgalactosylglucosylceramide beta-D-acetylgalactosaminyltransferase: 132413402, B3GALNT1.
* iGb4-Cer => (Gal)2 (GalNAc)2 (Glc)1 (Cer)1. UDP-N-acetyl-D-galactosamine + iGb4-Cer <=> UDP + G02977 (R11322, EC 2.4.1.88). Catalysed by globoside alpha-N-acetylgalactosaminyltransferase: GBGT1 (132426969).
* Globotriaosylceramide => Lactosylceramide. H2O + Globotriaosylceramide <=> D-Galactose + Lactosylceramide (R05961, EC 3.2.1.22). Catalysed by alpha-galactosidase: GLA (132418572).
* Globoside => Globotriaosylceramide. H2O + Globoside <=> N-Acetyl-D-galactosamine + Globotriaosylceramide (R05963, EC 3.2.1.52). Catalysed by hexosaminidase: HEXA (132420848), HEXB (132423499).
* Globoside => Galactosylgloboside. UDP-D-galactose + Globoside <=> UDP + Galactosylgloboside (R05964, EC 2.4.1.-). Catalysed by beta-1,3-galactosyltransferase 5: B3GALT5 (132423946).
* (Gal)4 (GalNAc)1 (Glc)1 (GlcNAc)1 (Cer)1 => (Gal)4 (GalNAc)1 (Glc)1 (GlcNAc)1 (LFuc)1 (Cer)1. GDP-L-fucose + G00103 <=> GDP + G00104 (R05904, EC 2.4.1.152). Catalysed by 4-galactosyl-N-acetylglucosaminide 3-alpha-L-fucosyltransferase: FUT9 (132437348).
* Galactosylgloboside => Monosialylgalactosylgloboside. CMP-N-acetylneuraminate + Galactosylgloboside <=> CMP + Monosialylgalactosylgloboside (R05967, EC 2.4.3.2). Catalysed by beta-galactoside alpha-2,3-sialyltransferase (sialyltransferase 4A): ST3GAL1 (132413286); beta-galactoside alpha-2,3-sialyltransferase (sialyltransferase 4B): ST3GAL2 (132416286).
* Monosialylgalactosylgloboside => V3(NeuAc)2-Gb5Cer. Monosialylgalactosylgloboside + CMP-N-acetylneuraminate <=> V3(NeuAc)2-Gb5Cer + CMP (R13175, EC 2.4.3.8). Catalysed by alpha-N-acetylneuraminate alpha-2,8-sialyltransferase (sialyltransferase 8A): ST8SIA1 (132433545).
* Galactosylgloboside => Globo-H. GDP-L-fucose + Galactosylgloboside <=> GDP + Globo-H (R05968, EC 2.4.1.69). Catalysed by galactoside 2-L-fucosyltransferase 1/2: FUT2 (132416915), 132417019, FUT1 (132417133).
* Globoside => Forssman antigen. UDP-N-acetyl-D-galactosamine + Globoside <=> UDP + Forssman antigen (R05965, EC 2.4.1.88). Catalysed by globoside alpha-N-acetylgalactosaminyltransferase: GBGT1.
* Forssman antigen => Globoside. H2O + Forssman antigen <=> N-Acetyl-D-galactosamine + Globoside (R05966, EC 3.2.1.49). Catalysed by alpha-N-acetylgalactosaminidase: NAGA (132434125).
* Globoside => IV4-alpha-Gal-Gb4Cer. UDP-D-galactose + Globoside <=> UDP + IV4-alpha-Gal-Gb4Cer (R11376, EC 2.4.1.228). Catalysed by lactosylceramide 4-alpha-galactosyltransferase: A4GALT.
* IV4-alpha-Gal-Gb4Cer => NORint. UDP-N-acetyl-D-galactosamine + IV4-alpha-Gal-Gb4Cer <=> UDP + NORint (R11379, EC 2.4.1.79). Catalysed by galactosylgalactosylglucosylceramide beta-D-acetylgalactosaminyltransferase: 132413402, B3GALNT1.
* NORint => NOR2 antigen. UDP-D-galactose + NORint <=> UDP + NOR2 antigen (R11377, EC 2.4.1.228). Catalysed by lactosylceramide 4-alpha-galactosyltransferase: A4GALT.

The pathway described above: Glycosphingolipid biosynthesis - globo and isoglobo series - Delphinus delphis (saddleback dolphin)
KEGG pathway ddp00603
Class: Metabolism > Glycan biosynthesis and metabolism

Modules complete in this genome:
* Glycosphingolipid biosynthesis, globo-series, LacCer => Gb4Cer (M00068)
